# IgSF CAM signaling - Cuculus canorus (common cuckoo)
KEGG pathway cuca04517
Organism: Cuculus canorus (common cuckoo) (Eukaryotes > Animals > Birds > other Neoaves)
Derived from the reference map by orthology, which does not show that the pathway is active here.
Only part of this genome's gene assignments is listed here.

Interactions and regulation (reference wiring, genes placed by orthology)
NRCAM binds NRCAM.
NRCAM activates the complex of NRP2 + PLXNA2/PLXNA4/PLXNA1, ANK2/ANK3, EZR and KCNQ2/KCNQ3.
ANK2/ANK3 binds SPTBN1 group (SPTBN1, SPTBN5, SPTAN1, SPTBN2, 104058215 [SPTBN1_4_5], 128851864 [SPTBN1_4_5]).
EZR binds ACTG1/ACTB/104066279 [ACTB_G1].
NFASC binds NRCAM.
CNTN1/CNTN2 binds NRCAM.
GLDN binds NRCAM.
NTN1/NTN3 binds DCC.
DCC activates PTK2, PAK1 and PLCG1/PLCG2/104063945 [PLCG1].
PTK2 activates FGR/FYN/SRC.
FGR/FYN/SRC activates RHOA.
PLCG1/PLCG2/104063945 [PLCG1] activates D-myo-Inositol 1,4,5-trisphosphate.
PAK1 activates CDC42 and RAC1.
NTN1/NTN3 binds the complex of UNC5B group (UNC5B, UNC5C, UNC5A, UNC5D) + DCC.
The complex of UNC5B group + DCC activates PTPN11/104055615 [PTPN11].
SRC activates the complex of UNC5B group + DCC by phosphorylation.
PTK2 activates the complex of UNC5B group + DCC by phosphorylation.
JAM2/JAM3 binds JAM2.
JAM2 activates the complex of PARD3 + PARD6B/PARD6G/PARD6A + PRKCI and TJP1/TJP2.
ITGA4/ITGB1 binds JAM2.
JAM2/JAM3 binds JAM3.
JAM3 activates the complex of PARD3 + PARD6B/PARD6G/PARD6A + PRKCI and TJP1/TJP2.
CXADR binds JAM3.
ITGB2 binds JAM3.
AFDN activates RAP1A/RAP1B.
RAPGEF6/RAPGEF2 activates RAP1A/RAP1B.
GLDN binds NFASC.
NFASC activates ANK2/ANK3, EZR and SCN8A.
MAP2 binds TUBA1B group (TUBA1B, TUBA8, TUBB4B, TUBB3, TUBB6, TUBB1, TUBB, 104054507 [TUBA], 104054509 [TUBA], 104057653 [TUBA], 104058988 [TUBA], 104061444 [TUBA], 104061446 [TUBA], 104065251 [TUBA], 104066605 [TUBB], 128851241 [TUBB]).
SLIT1/SLIT2 binds ROBO1/ROBO2.
ROBO1/ROBO2 activates SRGAP1/SRGAP2/SRGAP3 and ABL1.
ROBO1/ROBO2 inhibits AKT2/AKT3/AKT1.
ABL1 inhibits CTNNB1 by phosphorylation.
CTNNB1 binds CDH2.
SRGAP1/SRGAP2/SRGAP3 inhibits CDC42 and RHOA.
AKT2/AKT3/AKT1 inhibits GSK3B by phosphorylation.
GSK3B inhibits CTNNB1 by phosphorylation.
ROBO3 activates ROBO1/ROBO2.
ITGA5/ITGB3 binds JAM3.
IGSF5 binds IGSF5.
IGSF5 activates MAGI1.
JAM3/104054289 [JAML] binds CXADR.
CXADR activates TJP1, MPDZ, MAGI1 and RAPGEF6.
MAGI1 activates RAP1A/RAP1B.
RAPGEF6 activates RAP1A/RAP1B.
CXADR binds CXADR.
NRCAM binds NFASC.
The complex of CNTNAP1 + CNTN1 binds NFASC.
SLIT2 binds ROBO2.
ROBO2 activates SRGAP1/SRGAP2/SRGAP3.
SRGAP1/SRGAP2/SRGAP3 inhibits the complex of MYH10/MYH11/MYH9 + MYL9/MYL6.
The complex of WASL + PAK4 group (PAK4, PAK6, PAK1, PAK2, PAK3, PAK5) activates ACTG1/ACTB/104066279 [ACTB_G1].
ESAM binds ESAM.
ESAM activates MAGI1.
CLMP binds CLMP.
CLMP activates TJP1.
104054289 [JAML] binds 104054289 [JAML].
CXADR binds 104054289 [JAML].
CNTN1 binds CNTN1.
CNTN1 activates EPB41L2/EPB41L1/EPB41L3 and FGR/FYN.
EPB41L2/EPB41L1/EPB41L3 binds SPTAN1/SPTBN2.
NFASC binds CNTN1.
NRCAM binds CNTN1.
PTPRZ1 binds CNTN1.
CNTN2 binds CNTN2.
CNTN2 activates EPB41L2/EPB41L1/EPB41L3, KCNA1/KCNA2/KCNA4 and LYN.
CNTNAP1 activates CNTN1.
SLIT2 binds ROBO1.
ROBO1 activates UNC5B group, CDC42, PXN and GIT1.
UNC5B group inhibits KDR.
GIT1 inhibits ARF6.
ARF6 activates RAC1.
PXN inhibits ARF6.
CDC42 activates BAIAP2.
BAIAP2 indirectly activates ACTG1/ACTB/104066279 [ACTB_G1].
ITGA4/ITGB1 binds 104054289 [JAML].
PTPRD/PTPRF/PTPRS binds PTPRD/PTPRF/PTPRS.
PTPRD/PTPRF/PTPRS activates PPFIA4/PPFIA2/PPFIA1, the complex of CASKIN2/CASKIN1 + CASK and TRIO.
PPFIA4/PPFIA2/PPFIA1 activates ERC1, RIMS1, GIT1 and GRIP1/GRIP2.
TRIO activates RHOA and RAC1.
LRFN5 binds PTPRD/PTPRF/PTPRS.
LRRC4B binds PTPRD/PTPRF/PTPRS.
LRRC4C binds PTPRF.
NCAM2/NCAM1 binds CNTN2.
NRCAM binds CNTN2.
APP binds CNTN2.
PTPRZ1 binds CNTN2.
CNTNAP2 activates CNTN2.
KIRREL1/KIRREL3 binds KIRREL1/KIRREL3.
KIRREL1/KIRREL3 activates CD2AP, TJP1, the complex of PARD3 + PARD6B/PARD6G/PARD6A + PRKCI and CASK.
TJP1 indirectly activates MAGI1/MAGI2.
MAGI1/MAGI2 activates ACTG1/ACTB/104066279 [ACTB_G1].
CD2AP indirectly activates NPHS2.
NPHS2 activates TRPC6 and ACTG1/ACTB/104066279 [ACTB_G1].
WASL indirectly activates ARPC5 group (ARPC5, ARPC5L, ARPC4, ARPC3, ARPC1B, ARPC1A, ACTR3B, ACTR3, ACTR2, ARPC2).
ARPC5 group activates ACTG1/ACTB/104066279 [ACTB_G1].
NTRK3 binds PTPRS.
PTPRS activates CTNNB1 by dephosphorylation.
CTNNB1 binds CDH1.
SLITRK1 group (SLITRK1, SLITRK5, SLITRK6, SLITRK2) binds PTPRS.
IL1RAPL1/IL1RAPL2 binds PTPRD.
PTPRD activates MTSS1/MTSS2.
IL1RAP binds PTPRD.
NLGN2 group (NLGN2, NLGN1, NLGN4X, NLGN3) binds PTPRD.
MPZ binds MPZ.
MPZ activates 104068093 [PMP2], PMP22 and MBP.
RHOA/RAC1 indirectly activates PTK2, BCAR1, PXN and MYLK3 group (MYLK3, MYLK2, MYLK4, MYLK, 104064904 [MYLK]).
RHOA/RAC1 activates MSN/RDX/EZR and ACTN1/ACTN4.
ACTN1/ACTN4 binds ACTG1/ACTB/104066279 [ACTB_G1].
MSN/RDX/EZR binds ACTG1/ACTB/104066279 [ACTB_G1].
PRKCA/PRKCB/PRKCG indirectly activates MAPK12 group (MAPK12, MAPK11, MAPK13, MAPK14), MAPK10/MAPK9/MAPK8 and MAPK1.
SLITRK1/SLITRK3/SLITRK2 binds PTPRD.
NECTIN3/NECTIN1/NECTIN4 binds NECTIN1.
NECTIN1 activates AFDN.
AFDN activates LMO7, SSX2IP, ACTN1/ACTN4, SORBS1, VCL and CDC42.
SSX2IP activates ACTG1/ACTB/104066279 [ACTB_G1].
LMO7 activates ACTG1/ACTB/104066279 [ACTB_G1].
ACTN1/ACTN4 activates ACTG1/ACTB/104066279 [ACTB_G1].
CDC42 indirectly activates IQGAP1.
RAP1A/RAP1B indirectly activates IQGAP1.
SORBS1 activates ACTG1/ACTB/104066279 [ACTB_G1].
VCL activates ACTG1/ACTB/104066279 [ACTB_G1].
NECTIN3/NECTIN1/NECTIN4 binds NECTIN3.
NECTIN3 activates AFDN.
NECTIN1/NECTIN4 binds NECTIN4.
NECTIN4 activates AFDN.
CADM4 group (CADM4, CADM1, CADM2, CADM3, NECTIN1) binds CADM3.
CADM3 activates CASK, MPP3/PALS2 and EPB41L2/EPB41L1/EPB41L3.
MPP3/PALS2 indirectly activates ACTG1/ACTB/104066279 [ACTB_G1].
CASK indirectly activates ACTG1/ACTB/104066279 [ACTB_G1].
EPB41L2/EPB41L1/EPB41L3 indirectly activates ACTG1/ACTB/104066279 [ACTB_G1].
CADM1 group (CADM1, CADM2, NECTIN3, CADM3) binds CADM1.
CADM1 activates CASK, MPP3/PALS2 and EPB41L2/EPB41L1/EPB41L3.
104059571 [CD244] activates SH2D1A, SH2D1B, PTPN6/PTPN11/104055615 [PTPN11], INPP5D and CSK.
SH2D1A activates FGR/FYN/LCK.
FGR/FYN/LCK activates PRKCQ and INPP5D by phosphorylation.
INPP5D indirectly activates DOK1/DOK2.
DOK1/DOK2 indirectly activates RASA1/128850269 [RASA1].
SH2D1B activates FGR/FYN.
FGR/FYN activates PLCG1/PLCG2/104063945 [PLCG1] by phosphorylation.
PLCG1/PLCG2/104063945 [PLCG1] indirectly activates Calcium cation.
PLCG1/PLCG2/104063945 [PLCG1] indirectly activates MAPK1.
CRTAM binds CADM1.
CD226 activates the complex of ITGB2 + FGR/FYN and GRB2.
GRB2 activates LCP2.
GRB2 indirectly activates PIK3R3 group (PIK3R3, PIK3R2, PIK3R1, PIK3CA, PIK3CD, PIK3CB).
PIK3R3 group indirectly activates AKT2/AKT3/AKT1.
AKT2/AKT3/AKT1 inhibits FOXO1 by phosphorylation.
LCP2 indirectly activates VAV3/VAV2/VAV1.
VAV3/VAV2/VAV1 indirectly activates PLCG1/PLCG2/104063945 [PLCG1].
GRB2 activates INPP5D.
INPP5D indirectly inhibits MAP2K1/MAP2K2, PIK3R3 group and TRAF6.
CD86 binds CD28.
CD28 activates PIK3R3 group and GRB2.
PIK3R3 group indirectly activates PDPK1.
PDPK1 indirectly activates AKT2/AKT3/AKT1.

Genes
MYLK3 (104055738): myosin light chain kinase 3 [K00907; EC 2.7.11.18]
MYLK2 (104060871): myosin light chain kinase 2, skeletal/cardiac muscle [K00907; EC 2.7.11.18]
104064904: myosin light chain kinase, smooth muscle-like [K00907; EC 2.7.11.18]
MYLK4 (104066859): myosin light chain kinase family member 4 [K00907; EC 2.7.11.18]
MYLK (104067687): myosin light chain kinase, smooth muscle isoform X1 [K00907; EC 2.7.11.18]
PIK3CA (104057852): phosphatidylinositol 4,5-bisphosphate 3-kinase catalytic subunit alpha isoform [K00922; EC 2.7.1.153]
PIK3CD (104060589): phosphatidylinositol 4,5-bisphosphate 3-kinase catalytic subunit delta isoform isoform X1 [K00922; EC 2.7.1.153]
PIK3CB (104066358): phosphatidylinositol 4,5-bisphosphate 3-kinase catalytic subunit beta isoform [K00922; EC 2.7.1.153]
PLCG1 (104057059): 1-phosphatidylinositol 4,5-bisphosphate phosphodiesterase gamma-1 isoform X1 [K01116; EC 3.1.4.11]
104063945: 1-phosphatidylinositol 4,5-bisphosphate phosphodiesterase gamma-1-like [K01116; EC 3.1.4.11]
CTNNB1 (104068836): catenin beta 1 [K02105]
PIK3R3 (104060172): phosphoinositide-3-kinase regulatory subunit alpha/beta/delta [K02649]
PIK3R2 (104060960): phosphoinositide-3-kinase regulatory subunit alpha/beta/delta [K02649]
PIK3R1 (104064011): phosphoinositide-3-kinase regulatory subunit alpha/beta/delta [K02649]
PRKCA (104061975): protein kinase C alpha type isoform X1 [K02677; EC 2.7.11.13]
GSK3B (104055817): LOW QUALITY PROTEIN: glycogen synthase kinase-3 beta [K03083; EC 2.7.11.26]
INPP5D (104066402): phosphatidylinositol 3,4,5-trisphosphate 5-phosphatase 1 isoform X1 [K03084; EC 3.1.3.86]
TRAF6 (104056322): TNF receptor-associated factor 6 [K03175; EC 2.3.2.27]
FGA (104055266): fibrinogen alpha chain [K03903]
FGB (104055267): fibrinogen beta chain [K03904]
FGG (104055265): fibrinogen gamma chain [K03905]
PARD3 (104066668): partitioning defective protein 3 [K04237]
RASA1 (104061084): Ras GTPase-activating protein 1 [K04352]
128850269: Ras GTPase-activating protein 1 [K04352]
RAP1A (104060011): ras-related protein Rap-1A isoform X1 [K04353]
FGFR1 (104068578): fibroblast growth factor receptor 1 isoform X1 [K04362; EC 2.7.10.1]
GRB2 (104061952): growth factor receptor-bound protein 2 [K04364]
MAP2K1 (104065161): dual specificity mitogen-activated protein kinase kinase 1 [K04368; EC 2.7.12.2]
MAP2K2 (104056230): dual specificity mitogen-activated protein kinase kinase 2 [K04369; EC 2.7.12.2]
MAPK1 (104064060): mitogen-activated protein kinase 1 [K04371; EC 2.7.11.24]
RAC1 (104063796): ras-related C3 botulinum toxin substrate 1 [K04392]
CDC42 (104065416): cell division control protein 42 homolog isoform X1 [K04393]
PAK1 (104064137): serine/threonine-protein kinase PAK 1 [K04409; EC 2.7.11.1]
PAK2 (104067414): serine/threonine-protein kinase PAK 2 [K04410; EC 2.7.11.1]
MAPK10 (104058532): mitogen-activated protein kinase 10 isoform X2 [K04440; EC 2.7.11.24]
MAPK9 (104059310): mitogen-activated protein kinase 9 isoform X1 [K04440; EC 2.7.11.24]
MAPK8 (104067885): mitogen-activated protein kinase 8 isoform X1 [K04440; EC 2.7.11.24]
MAPK12 (104055295): mitogen-activated protein kinase 12 isoform X1 [K04441; EC 2.7.11.24]
MAPK11 (104055296): mitogen-activated protein kinase 11 isoform X1 [K04441; EC 2.7.11.24]
MAPK13 (104065107): mitogen-activated protein kinase 13 isoform X2 [K04441; EC 2.7.11.24]
MAPK14 (104065110): mitogen-activated protein kinase 14 isoform X1 [K04441; EC 2.7.11.24]
AKT2 (104057828): RAC-beta serine/threonine-protein kinase [K04456; EC 2.7.11.1]
AKT3 (104058178): RAC-gamma serine/threonine-protein kinase isoform X1 [K04456; EC 2.7.11.1]
AKT1 (104062320): RAC-alpha serine/threonine-protein kinase [K04456; EC 2.7.11.1]
RHOA (104066713): transforming protein RhoA [K04513]
APP (104064778): amyloid beta A4 protein [K04520]
IL1RAP (104063466): interleukin-1 receptor accessory protein isoform X1 [K04723]
SCN8A (104055641): voltage-gated sodium channel type VIII alpha [K04840]
KCNA1 (104066619): potassium voltage-gated channel Shaker-related subfamily A member 1 [K04874]
KCNA2 (104062286): potassium voltage-gated channel Shaker-related subfamily A member 2 [K04875]
KCNA4 (104063820): potassium voltage-gated channel Shaker-related subfamily A member 4 [K04877]
KCNQ2 (104060899): potassium voltage-gated channel KQT-like subfamily member 2 [K04927]
KCNQ3 (104058516): potassium voltage-gated channel KQT-like subfamily member 3 [K04928]
TRPC6 (104055311): transient receptor potential cation channel subfamily C member 6 [K04969]
KDR (104067160): vascular endothelial growth factor receptor 2 [K05098; EC 2.7.10.1]
NTRK3 (104059700): NT-3 growth factor receptor isoform X1 [K05101; EC 2.7.10.1]
IL1RAPL1 (104059418): interleukin 1 receptor accessory protein-like [K05170]
IL1RAPL2 (104064026): interleukin 1 receptor accessory protein-like [K05170]
CD86 (104055672): T-lymphocyte activation antigen CD86 isoform X1 [K05413]
BAIAP2 (104059443): BAI1-associated protein 2 [K05627]
MAGI2 (104059683): atrophin-1 interacting protein 1 [K05629]
MAGI1 (104061227): atrophin-1 interacting protein 3 (BAI1-associated protein 1) [K05631]
CDH1 (104055001): cadherin-1 [K05689]
ACTG1 (104059446): actin, cytoplasmic 2 [K05692]
ACTB (104062514): actin, cytoplasmic 1 isoform X1 [K05692]
104066279: actin, cytoplasmic type 5 isoform X1 [K05692]
PTPRF (104057541): receptor-type tyrosine-protein phosphatase F isoform X1 [K05695; EC 3.1.3.48]
PTPN6 (104064361): tyrosine-protein phosphatase non-receptor type 6 isoform X1 [K05697; EC 3.1.3.48]
ACTN1 (104062735): actinin alpha 1/4 [K05699]
ACTN4 (104068688): actinin alpha 1/4 [K05699]
VCL (104067926): vinculin [K05700]
TJP1 (104054351): tight junction protein 1 [K05701]
AFDN (104056495): afadin [K05702]
FGR (104054815): tyrosine-protein kinase Fgr [K05703; EC 2.7.10.2]
FYN (104062740): tyrosine-protein kinase Fyn [K05703; EC 2.7.10.2]
SRC (104057050): proto-oncogene tyrosine-protein kinase Src isoform X1 [K05704; EC 2.7.10.2]
ITGB1 (104066646): integrin beta-1 [K05719]
PTK2 (104063932): focal adhesion kinase 1 isoform X1 [K05725; EC 2.7.10.2]
BCAR1 (104055946): breast cancer anti-estrogen resistance 1 [K05726]
CSK (104066273): tyrosine-protein kinase CSK [K05728; EC 2.7.10.4]
VAV3 (104054771): guanine nucleotide exchange factor VAV [K05730]
VAV2 (104066941): guanine nucleotide exchange factor VAV [K05730]
VAV1 (128849537): guanine nucleotide exchange factor VAV [K05730]
PAK3 (104058294): serine/threonine-protein kinase PAK 3 isoform X1 [K05733; EC 2.7.11.1]
PAK4 (104068695): serine/threonine-protein kinase PAK 4 isoform X1 [K05734; EC 2.7.11.1]
PAK6 (104064430): serine/threonine-protein kinase PAK 6 [K05735; EC 2.7.11.1]
PAK5 (104055377): serine/threonine-protein kinase PAK 5 isoform X1 [K05736; EC 2.7.11.1]
GIT1 (104058730): G protein-coupled receptor kinase interactor 1 [K05737]
ARPC5 (104058575): actin related protein 2/3 complex, subunit 5 [K05754]
ARPC5L (104066865): actin related protein 2/3 complex, subunit 5 [K05754]
ARPC4 (104063613): actin related protein 2/3 complex, subunit 4 [K05755]
ARPC3 (104062577): actin related protein 2/3 complex, subunit 3 [K05756]
ARPC1B (104062511): actin related protein 2/3 complex, subunit 1A/1B [K05757]
ARPC1A (104062512): actin related protein 2/3 complex, subunit 1A/1B [K05757]
ARPC2 (104056490): actin related protein 2/3 complex, subunit 2 [K05758]
PXN (104064574): paxillin [K05760]
RDX (104055331): radixin [K05762]
MSN (104054306): moesin [K05763]
LYN (104067671): tyrosine-protein kinase Lyn isoform X1 [K05854; EC 2.7.10.2]
LCK (104060092): tyrosine-protein kinase Lck [K05856; EC 2.7.10.2]
PLCG2 (104059381): 1-phosphatidylinositol 4,5-bisphosphate phosphodiesterase gamma-2 [K05859; EC 3.1.4.11]
PRKCI (104061745): protein kinase C iota type isoform X1 [K06069; EC 2.7.11.13]
NECTIN1 (104067179): nectin-1 isoform X3 [K06081]
LMO7 (104054962): F-box protein 20 [K06084]
SSX2IP (104055204): synovial sarcoma, X breakpoint 2 interacting protein [K06085]
SORBS1 (104060043): sorbin and SH3 domain containing protein 1 [K06086]
PARD6B (104057399): partitioning defective protein 6 [K06093]
PARD6G (104062201): partitioning defective protein 6 [K06093]
PARD6A (104068356): partitioning defective protein 6 [K06093]
MPDZ (104055241): multiple PDZ domain protein [K06095]
TJP2 (104063166): tight junction protein 2 [K06098]
CASK (104057329): peripheral plasma membrane protein CASK isoform X1 [K06103; EC 2.7.11.1]
SPTAN1 (104066787): spectrin alpha, non-erythrocytic (fodrin) [K06114]
104058215: spectrin beta, non-erythrocytic 1/4/5 [K06115]
SPTBN1 (104059315): spectrin beta, non-erythrocytic 1/4/5 [K06115]
SPTBN5 (104067362): spectrin beta, non-erythrocytic 1/4/5 [K06115]
128851864: spectrin beta, non-erythrocytic 1/4/5 [K06115]
PDPK1 (104065039): 3-phosphoinositide-dependent protein kinase 1 isoform X1 [K06276; EC 2.7.11.1]
CD2 (104055983): T-cell surface antigen CD2 [K06449]
ITGB2 (104064540): integrin beta-2 [K06464]
CD28 (104058269): T-cell-specific surface glycoprotein CD28 [K06470]
ITGA4 (104054648): integrin alpha-4 isoform X1 [K06483]
ITGA5 (128849487): LOW QUALITY PROTEIN: integrin alpha-5 [K06484]
NCAM2 (104065425): neural cell adhesion molecule 2 [K06491]
NCAM1 (104067220): neural cell adhesion molecule 1 isoform X1 [K06491]
ITGB3 (104054370): integrin beta-3 [K06493]
104063254: hepatic lectin-like [K06563]
CD226 (104061389): CD226 antigen [K06567]
104059571: natural killer cell receptor 2B4-like isoform X1 [K06582]
NECTIN3 (104056000): nectin-3 isoform X1 [K06592]
NECTIN4 (128849425): poliovirus receptor-related 4 [K06593]
ABL1 (104066807): tyrosine-protein kinase ABL1 isoform X1 [K06619; EC 2.7.10.2]
NRP1 (104066645): neuropilin-1 isoform X1 [K06724]
JAM2 (104064781): junctional adhesion molecule B [K06735]
CDH2 (104061343): cadherin-2 [K06736]
ROBO1 (104055995): roundabout, axon guidance receptor 1 [K06753]
ROBO2 (104056033): roundabout, axon guidance receptor 2 [K06754]
ROBO3 (104066093): roundabout, axon guidance receptor 3 [K06755]
NRCAM (104062397): neuronal cell adhesion molecule [K06756]
NFASC (104060295): neurofascin [K06757]
CNTN1 (104062418): contactin 1 [K06759]
CNTN2 (104065628): contactin 2 [K06760]
DCC (128850483): deleted in colorectal carcinoma [K06765]
MPZ (104066215): myelin protein zero [K06770]
PTPRD (104068709): receptor-type tyrosine-protein phosphatase delta isoform X1 [K06777; EC 3.1.3.48]
PTPRS (104060942): receptor-type tyrosine-protein phosphatase S isoform X10 [K06778; EC 3.1.3.48]
CADM3 (104066225): cell adhesion molecule 3 [K06780]
CADM1 (104068956): cell adhesion molecule 1 [K06781]
CADM2 (104056030): cell adhesion molecule 2 [K06782]
CADM4 (128849946): cell adhesion molecule 4 [K06783]
JAM3 (104066107): junctional adhesion molecule 3 [K06785]
IGSF5 (104059263): junctional adhesion molecule 4 [K06786]
ESAM (104066092): endothelial cell adhesion molecule [K06787]
CXADR (104061593): coxsackievirus and adenovirus receptor [K06788]
CLMP (104056293): adipocyte-specific adhesion molecule [K06789]
NRP2 (104058307): neuropilin 2 [K06819]
PLXNA2 (104060018): plexin A [K06820]
PLXNA4 (104061448): plexin A [K06820]
PLXNA1 (104068141): plexin A [K06820]
SLIT1 (104059793): slit 1 [K06838]
SLIT2 (104067464): slit 2 [K06839]
NTN1 (104060770): netrin 1 [K06843]
NTN3 (104068159): netrin 1 [K06843]
FOXO1 (104066168): forkhead box protein O1 [K07201]
104055615: tyrosine-protein phosphatase non-receptor type 11 [K07293; EC 3.1.3.48]
PTPN11 (104058901): tyrosine-protein phosphatase non-receptor type 11 [K07293; EC 3.1.3.48]
LCP2 (104062456): lymphocyte cytosolic protein 2 [K07361]
104054507: tubulin alpha-5 chain [K07374]
104054509: tubulin alpha-5 chain-like [K07374]
TUBA1B (104055024): tubulin alpha-1A chain [K07374]
TUBA8 (104055892): tubulin alpha-8 chain [K07374]
104057653: tubulin alpha-1A chain-like [K07374]
104058988: tubulin alpha-8 chain [K07374]
104061444: tubulin alpha-3 chain [K07374]
104061446: tubulin alpha-3 chain-like isoform X1 [K07374]
104065251: tubulin alpha-3 chain [K07374]
TUBB4B (104059948): tubulin beta chain [K07375]
TUBB3 (104061250): tubulin beta-3 chain [K07375]
TUBB6 (104065509): tubulin beta-6 chain isoform X1 [K07375]
104066605: tubulin beta-1 chain isoform X1 [K07375]
TUBB1 (104067524): tubulin beta-1 chain isoform X1 [K07375]
TUBB (104068758): tubulin beta-7 chain [K07375]
128851241: tubulin beta [K07375]
NLGN2 (104054823): neuroligin [K07378]
NLGN1 (104060378): neuroligin [K07378]
NLGN4X (104063731): neuroligin [K07378]
NLGN3 (104069000): neuroligin [K07378]
CNTNAP1 (104054468): contactin associated protein 1 [K07379]
CNTNAP2 (104065931): contactin associated protein-like 2 [K07380]
UNC5B (104054885): netrin receptor unc-5 [K07521]
UNC5C (104055305): netrin receptor unc-5 [K07521]
UNC5A (104065602): netrin receptor unc-5 [K07521]
UNC5D (104068519): netrin receptor unc-5 [K07521]
LRRC4C (104067266): netrin-G1 ligand [K07523]
SRGAP1 (104055182): SLIT-ROBO Rho GTPase activating protein [K07526]
SRGAP2 (104061864): SLIT-ROBO Rho GTPase activating protein [K07526]
SRGAP3 (104063631): SLIT-ROBO Rho GTPase activating protein [K07526]
RAP1B (104061349): ras-related protein Rap-1b [K07836]
ARF6 (104057413): ADP-ribosylation factor 6 [K07941]
SH2D1B (104055958): SH2 domain-containing protein 1B [K07989]
SH2D1A (104068499): SH2 domain-containing protein 1A [K07990]
EZR (104061461): ezrin [K08007]
RAPGEF2 (104062037): Rap guanine nucleotide exchange factor 2 [K08018]
RAPGEF6 (104060646): Rap guanine nucleotide exchange factor 6 [K08020]
PTPRZ1 (104061631): receptor-type tyrosine-protein phosphatase zeta isoform X1 [K08114; EC 3.1.3.48]
TRIO (104067534): triple functional domain protein isoform X1 [K08810; EC 2.7.11.1]
ANK2 (104063881): ankyrin-2 [K09255]
ANK3 (104054597): ankyrin-3 [K09259]
MYH10 (104056078): myosin heavy chain 9/10/11/14 [K10352]
MYH11 (104058750): myosin heavy chain 9/10/11/14 [K10352]
MYH9 (104065851): myosin heavy chain 9/10/11/14 [K10352]
DYNLL1 (104064230): dynein light chain 1, cytoplasmic [K10418]
DYNLL2 (104064979): dynein light chain 2, cytoplasmic isoform X1 [K10418]
MAP2 (104064550): microtubule-associated protein 2 [K10430]
MYL6 (128849495): myosin light chain 6 [K12751]
MYL9 (104063213): myosin regulatory light chain 9 [K12755]
CD2AP (104057124): CD2-associated protein [K13738]
DOK1 (104056869): docking protein 1 [K14752]
RIMS1 (104062661): regulating synaptic membrane exocytosis protein 1 [K15291]
ERC1 (104055906): ELKS/RAB6-interacting/CAST family member 1 [K16072]
LRFN5 (104055889): leucine-rich repeat and fibronectin type-III domain-containing protein 5 [K16358]
LRRC4B (104065028): netrin-G3 ligand [K16360]
CRTAM (104056298): cytotoxic and regulatory T-cell molecule isoform X1 [K16361]
GLDN (104054911): gliomedin [K16364]
IQGAP1 (104056427): Ras GTPase-activating-like protein IQGAP1 [K16848]
ACTR2 (104055453): actin-related protein 2 [K17260]
MBP (104062188): myelin basic protein [K17269]
PRKCQ (104066507): protein kinase C theta type isoform X1 [K18052; EC 2.7.11.13]
NPHS2 (104058148): podocin [K18268]
ACTR3B (104057027): actin-related protein 3 [K18584]
ACTR3 (104058406): actin-related protein 3 [K18584]
PMP22 (104054807): peripheral myelin protein 22 [K19289]
PRKCB (104065068): protein kinase C beta type isoform X1 [K19662; EC 2.7.11.13]
PRKCG (104064246): protein kinase C gamma type [K19663; EC 2.7.11.13]
MTSS1 (104058484): metastasis suppressor protein 1 [K20128]
MTSS2 (104067254): metastasis suppressor protein 1 [K20128]
DOK2 (104068557): docking protein 2 [K20234]
GRIP1 (104061529): glutamate receptor-interacting protein [K20251]
GRIP2 (104063620): glutamate receptor-interacting protein [K20251]
CASKIN2 (104062028): CASK-interacting protein [K21952]
CASKIN1 (128853772): CASK-interacting protein [K21952]
WASL (104061614): neural Wiskott-Aldrich syndrome protein [K23612]
SPTBN2 (104055543): spectrin beta, non-erythrocytic 2 [K23932]
EPB41L2 (104061013): band 4.1-like protein 1/2/3 [K23961]
EPB41L1 (104063239): band 4.1-like protein 1/2/3 [K23961]
EPB41L3 (104065493): band 4.1-like protein 1/2/3 [K23961]
MPP3 (104054383): MAGUK p55 subfamily member 3 [K24049]
104068093: myelin P2 protein [K24977]
SLITRK1 (104057964): SLIT and NTRK-like protein 1 [K25832]
SLITRK2 (104063058): SLIT and NTRK-like protein 2 [K25833]
SLITRK3 (104056867): SLIT and NTRK-like protein 3 [K25834]
SLITRK5 (104067224): SLIT and NTRK-like protein 5 [K25836]
SLITRK6 (104067223): SLIT and NTRK-like protein 6 [K25837]
KIRREL1 (104059572): Kirrel/Neph family protein [K25874]
KIRREL3 (104066099): Kirrel/Neph family protein [K25874]
PPFIA4 (104059026): liprin-alpha [K26226]
PPFIA2 (104061147): liprin-alpha [K26226]
PPFIA1 (104062291): liprin-alpha [K26226]
104054289: junctional adhesion molecule-like [K28137]
PALS2 (104061007): MAGUK p55 subfamily member 6 [K28619]
